Organism: Flagellimonas hymeniacidonis. Proteins placed by automatic annotation (unreviewed entries).

Member: glycine hydroxymethyltransferase (EC 2.1.2.1). Genes: glyA (FVB32_12905, A0A5C8V4Q1)
  (6R)-5,10-methylene-5,6,7,8-tetrahydrofolate + glycine + H2O = (6S)-5,6,7,8-tetrahydrofolate + L-serine [RHEA:15481]
Member: methylenetetrahydrofolate reductase (NADH) (EC 1.5.1.54); methylenetetrahydrofolate reductase [NAD(P)H] (EC 1.5.1.20). Genes: metF (FVB32_01330, A0A5C8V890)
  (6S)-5-methyl-5,6,7,8-tetrahydrofolate + NAD(+) = (6R)-5,10-methylene-5,6,7,8-tetrahydrofolate + NADH + H(+) [RHEA:19821]
Member: formate--tetrahydrofolate ligase (EC 6.3.4.3). Genes: fhs (FVB32_06665, A0A5C8VAZ9)
  (6S)-5,6,7,8-tetrahydrofolate + formate + ATP = (6R)-10-formyltetrahydrofolate + ADP + phosphate [RHEA:20221]
Member: methylenetetrahydrofolate dehydrogenase (NADP(+)) (EC 1.5.1.5); methenyltetrahydrofolate cyclohydrolase (EC 3.5.4.9). Genes: folD (FVB32_09540, A0A5C8V0J1)
  (6R)-5,10-methylene-5,6,7,8-tetrahydrofolate + NADP(+) = (6R)-5,10-methenyltetrahydrofolate + NADPH [RHEA:22812]
  (6R)-5,10-methenyltetrahydrofolate + H2O = (6R)-10-formyltetrahydrofolate + H(+) [RHEA:23700]

Pathway: tetrahydrofolate interconversion (one-carbon metabolism) in Flagellimonas hymeniacidonis.
